Pentose phosphate pathway - Vagococcus xieshaowenii
KEGG pathway vac00030
Organism: Vagococcus xieshaowenii (Prokaryotes > Bacteria > Bacilli > Vagococcus)
The steps and any description are KEGG's general ones. This genome's genes are matched to them by orthology.
Only part of this genome's gene assignments is listed here.
Class: Metabolism > Carbohydrate metabolism

The pentose phosphate pathway is a process of glucose turnover that produces NADPH as reducing equivalents and pentoses as essential parts of nucleotides. There are two different phases in the pathway. One is irreversible oxidative phase in which glucose-6P is converted to ribulose-5P by oxidative decarboxylation, and NADPH is generated. The other is reversible non-oxidative phase in which phosphorylated sugars are interconverted to generate xylulose-5P, ribulose-5P, and ribose-5P. Phosphoribosyl pyrophosphate (PRPP) formed from ribose-5P is an activated compound used in the biosynthesis of histidine and purine/pyrimidine nucleotides. This pathway map also shows the Entner-Doudoroff pathway where 6-P-gluconate is dehydrated and then cleaved into pyruvate and glyceraldehyde-3P.

## Pentose phosphate pathway, non-oxidative phase, fructose-6P => ribose-5P (module M00007, complete in this genome)
Step 1: D-Fructose 6-phosphate + D-Glyceraldehyde 3-phosphate <=> D-Erythrose 4-phosphate + D-Xylulose 5-phosphate (R01067, EC 2.2.1.1). Catalysed by transketolase: E4Z98_08855.
Step 2: D-Erythrose 4-phosphate + D-Fructose 6-phosphate <=> Sedoheptulose 7-phosphate + D-Glyceraldehyde 3-phosphate. Sedoheptulose 7-phosphate + D-Glyceraldehyde 3-phosphate <=> D-Erythrose 4-phosphate + D-Fructose 6-phosphate (R08575, EC 2.2.1.2). Catalysed by transaldolase: fsa (E4Z98_05785), fsa (E4Z98_08885).
Step 3: Sedoheptulose 7-phosphate + D-Glyceraldehyde 3-phosphate <=> D-Ribose 5-phosphate + D-Xylulose 5-phosphate (R01641, EC 2.2.1.1). Catalysed by transketolase: E4Z98_08855.
Step 4: D-Xylulose 5-phosphate <=> D-Ribulose 5-phosphate. Reaction R01529.
Step 5: D-Ribulose 5-phosphate <=> D-Ribose 5-phosphate. D-Ribose 5-phosphate <=> D-Ribulose 5-phosphate (R01056, EC 5.3.1.6). Catalysed by ribose 5-phosphate isomerase A: rpiA (E4Z98_09390); ribose 5-phosphate isomerase B: rpiB (E4Z98_08890).

## Pentose phosphate pathway (Pentose phosphate cycle) (module M00004, partly present)
Step 1: beta-D-Glucose 6-phosphate => D-Glucono-1,5-lactone 6-phosphate. Reaction R02736 or R10907.
Step 2: D-Glucono-1,5-lactone 6-phosphate => 6-Phospho-D-gluconate. Reaction R02035.
Step 3: 6-Phospho-D-gluconate => D-Ribulose 5-phosphate. 6-Phospho-D-gluconate + NADP+ <=> D-Ribulose 5-phosphate + CO2 + NADPH + H+ (R01528, EC 1.1.1.44). Catalysed by 6-phosphogluconate dehydrogenase: gndA (E4Z98_03340), gndA (E4Z98_05805). Alternatively: 6-Phospho-D-gluconate + NAD+ <=> D-Ribulose 5-phosphate + CO2 + NADH + H+ (R10221, EC 1.1.1.343). Catalysed by 6-phosphogluconate dehydrogenase: gndA.
Step 4: D-Ribulose 5-phosphate <=> D-Xylulose 5-phosphate. Reaction R01529.
Step 5: From the product of step 3: D-Ribulose 5-phosphate <=> D-Ribose 5-phosphate. Reaction R01056 (rpiA, rpiB), as in step 5 of module M00007.
Step 6: D-Ribose 5-phosphate + D-Xylulose 5-phosphate <=> Sedoheptulose 7-phosphate + D-Glyceraldehyde 3-phosphate. Reaction R01641 (E4Z98_08855), as in step 3 of module M00007.
Step 7: Sedoheptulose 7-phosphate + D-Glyceraldehyde 3-phosphate <=> D-Erythrose 4-phosphate + D-Fructose 6-phosphate. Reaction R08575 (fsa), as in step 2 of module M00007.
Step 8: D-Erythrose 4-phosphate + D-Xylulose 5-phosphate <=> D-Fructose 6-phosphate + D-Glyceraldehyde 3-phosphate. Reaction R01067 (E4Z98_08855), as in step 1 of module M00007.
Step 9: D-Fructose 6-phosphate <=> alpha-D-Glucose 6-phosphate. alpha-D-Glucose 6-phosphate <=> D-Fructose 6-phosphate (R13199, EC 5.3.1.9). Catalysed by glucose-6-phosphate isomerase: E4Z98_07590.
Step 10: alpha-D-Glucose 6-phosphate <=> beta-D-Glucose 6-phosphate (R02739, EC 5.3.1.9). Catalysed by glucose-6-phosphate isomerase: E4Z98_07590.

## Further reactions
  D-Fructose 6-phosphate => D-Fructose 1,6-bisphosphate. ATP + D-Fructose 6-phosphate <=> ADP + D-Fructose 1,6-bisphosphate (R00756, EC 2.7.1.11). Catalysed by 6-phosphofructokinase 1: pfkA (E4Z98_03780).
  alpha-D-Glucose 6-phosphate <=> beta-D-Fructose 6-phosphate (R02740, EC 5.3.1.9). Catalysed by glucose-6-phosphate isomerase: E4Z98_07590.
  D-Ribose <=> D-Ribose 5-phosphate. ATP + D-Ribose <=> ADP + D-Ribose 5-phosphate (R01051, EC 2.7.1.15). Catalysed by ribokinase: rbsK (E4Z98_06080).
  alpha-D-Ribose 1-phosphate <=> D-Ribose 5-phosphate (R01057, EC 5.4.2.7). Catalysed by phosphopentomutase: E4Z98_05885.
  2-Deoxy-D-ribose 1-phosphate <=> 2-Deoxy-D-ribose 5-phosphate (R02749, EC 5.4.2.7). Catalysed by phosphopentomutase: E4Z98_05885.
  2-Deoxy-D-ribose 5-phosphate <=> D-Glyceraldehyde 3-phosphate. 2-Deoxy-D-ribose 5-phosphate <=> D-Glyceraldehyde 3-phosphate + Acetaldehyde (R01066, EC 4.1.2.4). Catalysed by deoxyribose-phosphate aldolase: deoC (E4Z98_00905).
  Deoxyribose <=> 2-Deoxy-D-ribose 5-phosphate. 2-Deoxy-D-ribose 5-phosphate + ADP <=> Deoxyribose + ATP (R02750, EC 2.7.1.15). Catalysed by ribokinase: rbsK.

## Modules complete in this genome
  Pentose phosphate pathway, non-oxidative phase, fructose-6P => ribose-5P (M00007)
